Organism: Carpinus fangiana
Source: MapMan bin assignment (PLAZA 5.0)

Genes assigned to this bin (30):
Cfa001295, Cfa020732, Cfa007376, Cfa004109, Cfa017962, Cfa003980, Cfa003985, Cfa004640, Cfa001280, Cfa008277, Cfa013677, Cfa003977, Cfa000551, Cfa003986, Cfa002397, Cfa019015, Cfa017702, Cfa019781, Cfa003079, Cfa001709, Cfa001434, Cfa002396, Cfa018595, Cfa003784, Cfa011761,
Cfa011805, Cfa007928, Cfa003979, Cfa001711, Cfa001596

MapMan bin: RNA biosynthesis > transcriptional regulation > transcription factor (AS2/LOB)
Identifier: 15.5.24
Parent bin: RNA biosynthesis > transcriptional regulation
